Cofactor and Prosthetic Group Biosynthesis in Nocardia higoensis NBRC 100133
Subsystem of EMBL GEMs Nocardia higoensis NBRC 100133, a genome-scale metabolic model of Nocardia higoensis NBRC 100133. It holds 125 reactions and 130 genes.
The model file names no subsystems; reactions are grouped by the subsystem or pathway that their identifiers have in BiGG, VMH, KEGG or MetaCyc, so a group may be only a fragment of its pathway.

- 4-amino-4-deoxychorismate -> 4-Aminobenzoate + H+ + Pyruvate in the cytosol. 4-aminobenzoate synthase (EC 4.1.3.38), encoded by WP_040794348.1 or WP_040797115.1.
- 4-Aminobenzoate + 6-hydroxymethyl-dihydropterin pyrophosphate -> Dihydropteroate + Diphosphate in the cytosol. Dihydropteroate synthase (EC 2.5.1.15), encoded by WP_040798097.1 or WP_051026522.1 or WP_051028006.1.
- ATP + Dihydropteroate + L-Glutamate -> ADP + 7,8-Dihydrofolate + H+ + Phosphate in the cytosol. Dihydrofolate synthase (EC 6.3.2.17), encoded by WP_040795041.1.
- 7,8-Dihydrofolate + H+ + NADPH <-> NADP+ + 5,6,7,8-Tetrahydrofolate in the cytosol. Dihydrofolate reductase (EC 1.5.1.3), encoded by WP_051027411.1.
- Glyceraldehyde 3-phosphate + H+ + Pyruvate -> CO2 + 1-deoxy-D-xylulose 5-phosphate in the cytosol. 1-deoxy-D-xylulose 5-phosphate synthase (EC 2.2.1.7), encoded by WP_040797223.1 or WP_051027118.1.
- 1-deoxy-D-xylulose 5-phosphate + H+ + NADPH -> 2-C-methyl-D-erythritol 4-phosphate + NADP+ in the cytosol. 1-deoxy-D-xylulose reductoisomerase (EC 1.1.1.267), encoded by WP_040797424.1.
- 2-C-methyl-D-erythritol 4-phosphate + CTP + H+ -> 4-(cytidine 5'-diphospho)-2-C-methyl-D-erythritol + Diphosphate in the cytosol. 2-C-methyl-D-erythritol 4-phosphate cytidylyltransferase (EC 2.7.7.60), encoded by WP_040794174.1.
- 4-(cytidine 5'-diphospho)-2-C-methyl-D-erythritol + ATP -> 2-phospho-4-(cytidine 5'-diphospho)-2-C-methyl-D-erythritol + ADP + H+ in the cytosol. 4-(cytidine 5'-diphospho)-2-C-methyl-D-erythritol kinase (EC 2.7.1.148), encoded by WP_040798334.1.
- 2-phospho-4-(cytidine 5'-diphospho)-2-C-methyl-D-erythritol -> 2-C-methyl-D-erythritol 2,4-cyclodiphosphate + CMP in the cytosol. 2-C-methyl-D-erythritol 2,4-cyclodiphosphate synthase (EC 4.6.1.12), encoded by WP_040794175.1.
- 2-C-methyl-D-erythritol 2,4-cyclodiphosphate + NADH -> 1-hydroxy-2-methyl-2-(E)-butenyl 4-diphosphate + H2O + NAD+ in the cytosol. 2C-methyl-D-erythritol 2,4 cyclodiphosphate dehydratase, encoded by WP_040794929.1 or WP_040797422.1.
- H+ + 1-hydroxy-2-methyl-2-(E)-butenyl 4-diphosphate + NADH -> Dimethylallyl diphosphate + H2O + NAD+ in the cytosol. 1-hydroxy-2-methyl-2-(E)-butenyl 4-diphosphate reductase (dmpp) (EC 1.17.1.2), encoded by WP_040795561.1 or WP_040798174.1.
- Dimethylallyl diphosphate + Isopentenyl diphosphate -> Geranyl diphosphate + Diphosphate in the cytosol. Dimethylallyltranstransferase (EC 2.5.1.1), encoded by WP_083884498.1.
- Geranyl diphosphate + Isopentenyl diphosphate -> Farnesyl diphosphate + Diphosphate in the cytosol. Geranyltranstransferase (EC 2.5.1.10), encoded by WP_051026813.1 or WP_051027366.1.
- Farnesyl diphosphate + 5 Isopentenyl diphosphate -> All-trans-Octaprenyl diphosphate + 5 Diphosphate in the cytosol. Octaprenyl pyrophosphate synthase (EC 2.5.1.90), encoded by WP_051027452.1.
- 1,4-Dihydroxy-2-naphthoate + All-trans-Octaprenyl diphosphate -> 2-Demethylmenaquinone 8 + CO2 + H+ + Diphosphate in the cytosol. 1,4-dihydroxy-2-naphthoate octaprenyltransferase, encoded by WP_040798846.1.
- 2-Demethylmenaquinone 8 + S-Adenosyl-L-methionine -> S-Adenosyl-L-homocysteine + H+ + Menaquinone 8 in the cytosol. S-adenosylmethione:2-demethylmenaquinone methyltransferase, encoded by WP_040793848.1 or WP_040796021.1.
- Isopentenyl diphosphate <-> Dimethylallyl diphosphate in the cytosol. Isopentenyl-diphosphate D-isomerase (EC 5.3.3.2), encoded by WP_040795654.1.
- H+ + 1-hydroxy-2-methyl-2-(E)-butenyl 4-diphosphate + NADH -> H2O + Isopentenyl diphosphate + NAD+ in the cytosol. 1-hydroxy-2-methyl-2-(E)-butenyl 4-diphosphate reductase (ipdp) (EC 1.17.1.2), encoded by WP_040795561.1 or WP_040798174.1.
- 1-deoxy-D-xylulose 5-phosphate + NAD+ + O-Phospho-4-hydroxy-L-threonine -> CO2 + H+ + 2 H2O + NADH + Pyridoxine 5'-phosphate + Phosphate in the cytosol. Pyridoxine 5'-phosphate synthase, no gene assigned.
- O2 + Pyridoxine 5'-phosphate -> Hydrogen peroxide + Pyridoxal 5'-phosphate in the cytosol. Pyridoxine 5'-phosphate oxidase (EC 1.4.3.5), encoded by WP_040794421.1.
- L-Alanine + Pyridoxal 5'-phosphate -> Pyridoxamine 5'-phosphate + Pyruvate in the cytosol. Alanine transaminase, no gene assigned.
- H2O + Pyridoxamine 5'-phosphate -> Phosphate + Pyridoxamine in the cytosol. Hypothetical enyme (EC 3.1.3.74), encoded by WP_040799383.1.
- H2O + O2 + Pyridoxamine 5'-phosphate -> Hydrogen peroxide + Ammonium + Pyridoxal 5'-phosphate in the cytosol. Pyridoxamine 5'-phosphate oxidase (EC 1.4.3.5), encoded by WP_040794421.1.
- H2O + Pyridoxal 5'-phosphate -> Phosphate + Pyridoxal in the cytosol. Pyridoxal 5-phosphate phosphatase (EC 3.1.3.74), encoded by WP_040793971.1 or WP_040799383.1.
- ATP + Pyridoxal -> ADP + H+ + Pyridoxal 5'-phosphate in the cytosol. Pyridoxal kinase (EC 2.7.1.35), no gene assigned.
- H2O + Pyridoxine 5'-phosphate -> Phosphate + Pyridoxine in the cytosol. Pyridoxine 5-phosphate phosphatase (EC 3.1.3.74), encoded by WP_040799383.1.
- ATP + Pyridoxine -> ADP + H+ + Pyridoxine 5'-phosphate in the cytosol. Pyridoxine kinase (EC 2.7.1.35), no gene assigned.
- ATP + L-Cysteine + 1-deoxy-D-xylulose 5-phosphate + L-Tyrosine -> 4-Methyl-5-(2-phosphoethyl)-thiazole + L-Alanine + AMP + CO2 + H+ + H2O + Diphosphate + 4-Hydroxy-benzyl alcohol in the cytosol. Thiazole phosphate synthesis, encoded by WP_040799227.1 or WP_085999088.1.
- 2-Methyl-4-amino-5-hydroxymethylpyrimidine diphosphate + 4-Methyl-5-(2-phosphoethyl)-thiazole + H+ -> Diphosphate + Thiamin monophosphate in the cytosol. Thiamine-phosphate diphosphorylase (EC 2.5.1.3), encoded by WP_051027554.1.
- ATP + Thiamin monophosphate -> ADP + Thiamine diphosphate in the cytosol. Thiamine-phosphate kinase (EC 2.7.4.16), encoded by WP_083884154.1 or WP_083884196.1.
- 2-Oxoglutarate + H+ + Thiamine diphosphate -> CO2 + Succinate semialdehyde-thiamin diphosphate anion in the cytosol. 2-oxoglutarate decarboxylase (EC 4.1.1.71), encoded by WP_040798826.1.
- Isochorismate + Succinate semialdehyde-thiamin diphosphate anion -> 2-Succinyl-6-hydroxy-2,4-cyclohexadiene-1-carboxylate + Pyruvate + Thiamine diphosphate in the cytosol. 2-succinyl-6-hydroxy-2,4-cyclohexadiene 1-carboxylate synthase, encoded by WP_040798826.1.
- 2-Succinyl-6-hydroxy-2,4-cyclohexadiene-1-carboxylate -> H2O + O-Succinylbenzoate in the cytosol. O-succinylbenzoate-CoA synthase (EC 4.2.1.113), encoded by WP_040799868.1.
- ATP + CoA + O-Succinylbenzoate -> AMP + Diphosphate + O-Succinylbenzoyl-CoA in the cytosol. O-succinylbenzoate-CoA ligase (EC 6.2.1.26), encoded by WP_040798950.1 or WP_040800025.1.
- H+ + O-Succinylbenzoyl-CoA -> 1,4-dihydroxy-2-napthoyl-CoA + H2O in the cytosol. 1,4-dihydroxy-2-napthoyl-CoA synthase, encoded by WP_040795742.1.
- 1,4-dihydroxy-2-napthoyl-CoA + H2O -> CoA + 1,4-Dihydroxy-2-naphthoate + H+ in the cytosol. 1,4-dihydroxy-2-napthoyl-CoA thioesterase, no gene assigned.
- O-Succinylbenzoyl-CoA -> CoA + 1,4-Dihydroxy-2-naphthoate in the cytosol. Naphthoate synthase (EC 4.1.3.36), encoded by WP_040795742.1 or WP_040798633.1 or WP_040798833.1.
- 5-Amino-6-(5'-phosphoribosylamino)uracil + H+ + NADPH -> 5-Amino-6-(5'-phosphoribitylamino)uracil + NADP+ in the cytosol. 5-amino-6-(5-phosphoribosylamino)uracil reductase (EC 1.1.1.193), encoded by WP_040794388.1 or WP_040797216.1.
- 5-Amino-6-(5'-phosphoribitylamino)uracil + H2O -> 4-(1-D-Ribitylamino)-5-aminouracil + Phosphate in the cytosol. Pyrimidine phosphatase (EC 3.1.3.-), no gene assigned.
- 4-(1-D-Ribitylamino)-5-aminouracil + 3,4-dihydroxy-2-butanone 4-phosphate -> 6,7-Dimethyl-8-(1-D-ribityl)lumazine + 2 H2O + Phosphate in the cytosol. Riboflavin synthase (EC 2.5.1.78), encoded by WP_040797058.1 and WP_040797060.1.
- 2 6,7-Dimethyl-8-(1-D-ribityl)lumazine -> 4-(1-D-Ribitylamino)-5-aminouracil + Riboflavin in the cytosol. Riboflavin synthase (EC 2.5.1.9), encoded by WP_040795265.1 or (WP_040797058.1 and WP_040797060.1).
- ATP + Riboflavin -> ADP + FMN + H+ in the cytosol. Riboflavin kinase (EC 2.7.1.26), encoded by WP_040796841.1 or WP_040797328.1.
- ATP + FMN + H+ -> FAD + Diphosphate in the cytosol. FMN adenylyltransferase (EC 2.7.7.2), encoded by WP_040797328.1.
- FMN + H+ + NADH -> Reduced FMN + NAD+ in the cytosol. FMN reductase (EC 1.5.1.42), encoded by WP_040794585.1 or WP_040796298.1 or WP_040799431.1 or WP_040799511.1 or WP_040801696.1 or WP_083884405.1.
- FMN + H+ + NADPH -> Reduced FMN + NADP+ in the cytosol. FMN reductase (EC 1.5.1.39), encoded by WP_040794585.1 or WP_040796298.1 or WP_040799431.1 or WP_040799511.1 or WP_083884405.1.
- L-Aspartate + H+ -> Beta-Alanine + CO2 in the cytosol. Aspartate 1-decarboxylase (EC 4.1.1.15), encoded by WP_040794159.1 or WP_040794533.1.
- Beta-Alanine + ATP + (R)-Pantoate -> AMP + H+ + (R)-Pantothenate + Diphosphate in the cytosol. Pantothenate synthase (EC 6.3.2.1), encoded by WP_040794158.1.
- ATP + (R)-Pantothenate -> D-4'-Phosphopantothenate + ADP + H+ in the cytosol. Pantothenate kinase (EC 2.7.1.33), encoded by WP_040794160.1 or WP_040798206.1 or WP_040798484.1.
- D-4'-Phosphopantothenate + CTP + L-Cysteine -> N-((R)-4-Phosphopantothenoyl)-L-cysteine + CMP + H+ + Diphosphate in the cytosol. Phosphopantothenate-cysteine ligase (EC 6.3.2.5), encoded by WP_040797071.1.
- N-((R)-4-Phosphopantothenoyl)-L-cysteine + H+ -> CO2 + Pantetheine 4'-phosphate in the cytosol. Phosphopantothenoylcysteine decarboxylase (EC 4.1.1.36), encoded by WP_040797071.1.
- ATP + H+ + Pantetheine 4'-phosphate -> Dephospho-CoA + Diphosphate in the cytosol. Pantetheine-phosphate adenylyltransferase (EC 2.7.7.3), encoded by WP_040797521.1.
- ATP + Dephospho-CoA -> ADP + CoA + H+ in the cytosol. Dephospho-CoA kinase (EC 2.7.1.24), encoded by WP_083883956.1.
- L-Aspartate + Fumarate -> H+ + Iminoaspartate + Succinate in the cytosol. L-aspartate oxidase (EC 1.5.99), encoded by WP_040795521.1.
- Dihydroxyacetone phosphate + Iminoaspartate -> 2 H2O + Phosphate + Quinolinate in the cytosol. Quinolinate synthase (EC 2.5.1.72), encoded by WP_040795520.1.
- 2 H+ + 5-Phospho-alpha-D-ribose 1-diphosphate + Quinolinate -> CO2 + Nicotinate D-ribonucleotide + Diphosphate in the cytosol. Nicotinate-nucleotide diphosphorylase (carboxylating) (EC 2.4.2.19), encoded by WP_040795522.1.
- L-Cysteine + Dethiobiotin -> L-Alanine + Biotin + 2 H+ in the cytosol. Biotin synthase (ala-L producing), encoded by WP_040795516.1.
- Dethiobiotin + 2 Sulfur <-> Biotin + Hydrogen sulfide in the cytosol. Biotin synthase (EC 2.8.1.6), encoded by WP_040795516.1.
- ATP + Cobinamide + H+ <-> Adenosyl cobinamide + Inorganic triphosphate in the cytosol. Cobinamide adenyltransferase (EC 2.5.1.17), encoded by WP_040797376.1.
- ATP + Cob(I)alamin + H+ <-> Adenosylcobalamin + Inorganic triphosphate in the cytosol. Cob(I)alamin adenosyltransferase (EC 2.5.1.17), encoded by WP_040797376.1.
- ATP + Cobinamide + H2O -> Adenosyl cobinamide + Phosphate + Diphosphate in the cytosol. Cobinamide adenyltransferase, no gene assigned.
- ATP + Cob(I)alamin + H2O -> Adenosylcobalamin + Phosphate + Diphosphate in the cytosol. Cob(I)alamin adenosyltransferase (EC 2.5.1.17), no gene assigned.
- GTP + H2O -> Cyclic pyranopterin monophosphate + Diphosphate in the cytosol. Cyclic pyranopterin monophosphate synthase (EC 4.1.99.18), encoded by (WP_040797607.1 and WP_040797608.1) or (WP_040797608.1 and WP_083884317.1).
- Cyclic pyranopterin monophosphate + Cu2+ + 2 MoaD Protein with thiocarboxylate -> 5 H+ + 2 MoaD Protein with carboxylate + Molybdopterin in the cytosol. Molybdopterin synthase, no gene assigned.
- ATP + H+ + MoaD Protein with carboxylate -> MoaD Protein with bound AMP + Diphosphate in the cytosol. Molybdopterin synthase sulfurylase, no gene assigned.
- IscS with bound sulfur + MoaD Protein with bound AMP + NADH -> AMP + IscS sulfur acceptor protein + MoaD Protein with thiocarboxylate + NAD+ in the cytosol. MoaD sulfuration (nadh, assumed), no gene assigned.
- L-Cysteine + IscS sulfur acceptor protein -> L-Alanine + IscS with bound sulfur in the cytosol. ISC Cysteine desulfuration, encoded by WP_040797575.1 or WP_040801752.1.
- ATP + H+ + Molybdopterin -> Adenylated molybdopterin + Diphosphate in the cytosol. Molybdopterin adenylyltransferase (EC 2.7.7.75), encoded by WP_040798530.1.
- Molybdenum cofactor + Adenylated molybdopterin -> AMP + Bis-molybdenum cofactor + Cu2+ in the cytosol. Bis-molybdenum cofactor synthase, encoded by WP_083884209.1 or WP_083884252.1.
- Bis-molybdenum cofactor + GTP + H+ -> Bis-molybdopterin mono-guanine dinucleotide + Diphosphate in the cytosol. Bis-molybdopterin guanine dinucleotide synthase (single GDP), no gene assigned.
- Bis-molybdopterin mono-guanine dinucleotide + GTP + H+ -> Bis-molybdopterin guanine dinucleotide + Diphosphate in the cytosol. Bis-molybdopterin guanine dinucleotide synthase, no gene assigned.
- 2 H+ + Molybdate + Adenylated molybdopterin -> AMP + Cu2+ + H2O + Molybdenum cofactor in the cytosol. Molybdenum cofactor synthase, encoded by WP_083884209.1 or WP_083884252.1.
- D-Ribulose 5-phosphate -> 3,4-dihydroxy-2-butanone 4-phosphate + Formate + H+ in the cytosol. 3,4-Dihydroxy-2-butanone-4-phosphate synthase (EC 4.1.99.12), encoded by WP_083884280.1.
- D-Erythrose 4-phosphate + H2O + NAD+ <-> 4-Phospho-D-erythronate + 2 H+ + NADH in the cytosol. Erythrose 4-phosphate dehydrogenase (EC 1.2.1.72), no gene assigned.
- 4-Phospho-D-erythronate + NAD+ <-> H+ + NADH + 2-Oxo-3-hydroxy-4-phosphobutanoate in the cytosol. Erythronate 4-phosphate (4per) dehydrogenase (EC 1.1.1.290), no gene assigned.
- L-Glutamate + 2-Oxo-3-hydroxy-4-phosphobutanoate <-> 2-Oxoglutarate + O-Phospho-4-hydroxy-L-threonine in the cytosol. O-Phospho-4-hydroxy-L-threonine:2-oxoglutarate aminotransferase (EC 2.6.1.52), encoded by WP_040794418.1.
- H2O + O-Phospho-4-hydroxy-L-threonine -> 4-Hydroxy-L-threonine + Phosphate in the cytosol. 4-Hydroxy-L-threonine synthase (EC 4.2.3.1), encoded by WP_040794769.1.
- 4-Hydroxy-L-threonine + ATP -> ADP + H+ + O-Phospho-4-hydroxy-L-threonine in the cytosol. 4-Hydroxy-L-threonine kinase (EC 2.7.1), no gene assigned.
- FAD + H+ + NADH -> FADH2 + NAD+ in the cytosol. FAD reductase (EC 1.5.1.45), encoded by WP_040799431.1 or WP_040800599.1 or WP_051026901.1.
- FADH2 + 2 Fe3+ -> FAD + 2 Fe2+ + 2 H+ in the cytosol. Fe(III) reduction, encoded by WP_040799431.1.
- Fe2+ + Protoporphyrin -> 2 H+ + Protoheme in the cytosol. Ferrochelatase (EC 4.99.1.1), encoded by WP_085999023.1.
- Fe2+ + Sirohydrochlorin -> 3 H+ + Siroheme in the cytosol. Sirohydrochlorin ferrochelatase (EC 4.99.1.4), encoded by WP_040797374.1.
- ATP + GDP -> AMP + H+ + Guanosine 3',5'-bis(diphosphate) in the cytosol. GDP diphosphokinase (EC 2.7.6.5), no gene assigned.
- H2O + Guanosine 3',5'-bis(diphosphate) -> GDP + Diphosphate in the cytosol. Guanosine-3',5'-bis(diphosphate) 3'-diphosphatase (EC 3.1.7.2), encoded by WP_051027372.1.
- Oxidized glutathione + H+ + NADPH <-> 2 Reduced glutathione + NADP+ in the cytosol. Glutathione oxidoreductase (EC 1.8.1.7), no gene assigned.
- Formaldehyde + Reduced glutathione <-> Hydroxymethylglutathione in the cytosol. Formaldehyde glutathione ligase (spontaneous) (EC 4.4.1.22), spontaneous (no gene).
- Hydroxymethylglutathione + NAD+ <-> S-Formylglutathione + H+ + NADH in the cytosol. Formaldehyde dehydrogenase (EC 1.1.1, 1.1.1.284), encoded by WP_040795222.1.
- S-Formylglutathione + H2O -> Formate + Reduced glutathione + H+ in the cytosol. S-Formylglutathione hydralase (EC 3.1.2.12), encoded by WP_040794331.1 or WP_040796515.1 or WP_051027247.1 or WP_051027920.1 or WP_085998923.1.
- GTP + H2O -> 2-Amino-4-hydroxy-6-(erythro-1,2,3-trihydroxypropyl)dihydropteridine triphosphate + Formate + H+ in the cytosol. GTP cyclohydrolase I (EC 3.5.4.16), encoded by WP_085998933.1.
- 2-Amino-4-hydroxy-6-(erythro-1,2,3-trihydroxypropyl)dihydropteridine triphosphate + H2O -> Dihydroneopterin monophosphate + H+ + Diphosphate in the cytosol. Dihydroneopterin triphosphate pyrophosphatase (EC 3.6.1.67), encoded by WP_040797869.1 or WP_040800272.1 or WP_040801583.1 or WP_040802011.1.
- Dihydroneopterin monophosphate + H2O -> Dihydroneopterin + Phosphate in the cytosol. Dihydroneopterin monophosphate dephosphorylase (EC 3.6.1.-), encoded by WP_040796527.1 or WP_040797869.1 or WP_040800272.1.
- Dihydroneopterin <-> 6-hydroxymethyl dihydropterin + Glycolaldehyde in the cytosol. Dihydroneopterin aldolase reversible (EC 4.1.2.25), encoded by WP_083883654.1.
- 6-hydroxymethyl dihydropterin + ATP -> 6-hydroxymethyl-dihydropterin pyrophosphate + AMP + H+ in the cytosol. 6-hydroxymethyl-dihydropterin pyrophosphokinase (EC 2.7.6.3), no gene assigned.
- ATP + GTP -> AMP + Guanosine 3'-diphosphate 5'-triphosphate + H+ in the cytosol. GTP diphosphokinase (EC 2.7.6.5), encoded by WP_040797145.1 or WP_051027023.1.
- Guanosine 3'-diphosphate 5'-triphosphate + H2O -> GTP + Diphosphate in the cytosol. Guanosine 3'-diphosphate 5'-triphosphate 3'-diphosphatase (EC 3.1.7.2), encoded by WP_051027372.1.
- 4-Amino-5-hydroxymethyl-2-methylpyrimidine + ATP -> 4-Amino-2-methyl-5-phosphomethylpyrimidine + ADP + H+ in the cytosol. Hydroxymethylpyrimidine kinase (ATP) (EC 2.7.1.49), encoded by WP_040799206.1.
- 4-Amino-2-methyl-5-phosphomethylpyrimidine + ATP -> 2-Methyl-4-amino-5-hydroxymethylpyrimidine diphosphate + ADP in the cytosol. Phosphomethylpyrimidine kinase (EC 2.7.4.7), encoded by WP_040799206.1.
- Chorismate <-> Isochorismate in the cytosol. Isochorismate synthase (EC 5.4.4.2), encoded by WP_040799718.1.
- H2O + Isochorismate -> 2,3-Dihydro-2,3-dihydroxybenzoate + Pyruvate in the cytosol. Isochorismatase (EC 3.3.2.1), no gene assigned.
- 2,3-Dihydro-2,3-dihydroxybenzoate + NAD+ <-> 2,3-Dihydroxybenzoate + H+ + NADH in the cytosol. 2,3-dihydro-2,3-dihydroxybenzoate dehydrogenase (EC 1.3.1.28), encoded by WP_040797568.1 or WP_040800953.1 or WP_051027722.1 or WP_051027959.1.
- 2,3-Dihydroxybenzoate + ATP + H+ -> (2,3-Dihydroxybenzoyl)adenylate + Diphosphate in the cytosol. 2,3-dihydroxybenzoate adenylate synthase (EC 2.7.7.58), encoded by WP_040794382.1.
- 3 (2,3-Dihydroxybenzoyl)adenylate + 3 L-seryl-AMP -> 6 AMP + Enterochelin + 9 H+ in the cytosol. Enterochelin synthase, encoded by WP_040797330.1 or WP_040801343.1.
- 3 (2,3-Dihydroxybenzoyl)adenylate + 3 L-seryl-AMP -> 6 AMP + Enterochelin + 6 H+ in the cytosol. Enterochelin synthase, encoded by WP_040797330.1.
- 3-Methyl-2-oxobutanoate + H2O + 5,10-Methylenetetrahydrofolate -> 2-Dehydropantoate + 5,6,7,8-Tetrahydrofolate in the cytosol. 3-methyl-2-oxobutanoate hydroxymethyltransferase (EC 2.1.2.11), encoded by WP_040795254.1.
- 2-Dehydropantoate + H+ + NADPH -> NADP+ + (R)-Pantoate in the cytosol. 2-dehydropantoate 2-reductase (EC 1.1.1.169), encoded by WP_040796844.1.
- H2O + NAD+ -> AMP + 2 H+ + NMN in the cytosol. NAD diphosphatase (EC 3.6.1.9), encoded by WP_040797866.1 or WP_051027251.1.
- ATP + H+ + NMN -> NAD+ + Diphosphate in the cytosol. Nicotinamide-nucleotide adenylyltransferase (EC 2.7.7.18), no gene assigned.
- ATP + NAD+ -> ADP + H+ + NADP+ in the cytosol. NAD kinase (EC 2.7.1.23), encoded by WP_040795672.1.
- H2O + NAD+ -> ADPribose + H+ + Nicotinamide in the cytosol. NAD nucleosidase (EC 3.5.1.-), no gene assigned.
- H2O + Nicotinamide -> Nicotinate + Ammonium in the cytosol. Nicotinamidase (EC 3.5.1.19), encoded by WP_040794816.1 or WP_040798596.1.
- ATP + Deamino-NAD+ + Ammonium -> AMP + H+ + NAD+ + Diphosphate in the cytosol. NAD synthase (nh3) (EC 6.3.1.5), encoded by WP_040797605.1.
- ATP + N Ribosylnicotinamide C11H15N2O5 -> ADP + H+ + NMN in the cytosol. Ribosylnicotinamide kinase (EC 2.7.1.22), encoded by WP_040793956.1.
- ATP + H+ + L-Serine <-> Diphosphate + L-seryl-AMP in the cytosol. (L-seryl)adenylate synthase, encoded by WP_083883651.1.
- Coproporphyrinogen III + 2 H+ + O2 -> 2 CO2 + 2 H2O + Protoporphyrinogen IX in the cytosol. Coproporphyrinogen oxidase (O2 required) (EC 1.3.3.3), encoded by WP_083883809.1.
- 1.5 O2 + Protoporphyrinogen IX -> 3 H2O + Protoporphyrin in the cytosol. Protoporphyrinogen oxidase (aerobic) (EC 1.3.3.4), encoded by WP_040794774.1 or WP_040797220.1 or WP_040800867.1.
- 3 Fumarate + Protoporphyrinogen IX -> Protoporphyrin + 3 Succinate in the cytosol. Protoporphyrinogen oxidase (anaerobic) (EC 1.3.3.4), encoded by WP_040800867.1.
- L-Glutamate 1-semialdehyde <-> 5-Amino-4-oxopentanoate in the cytosol. Glutamate-1-semialdehyde aminotransferase (EC 5.4.3.8), encoded by WP_040795118.1 or WP_040798960.1 or WP_083884084.1.
- 2 5-Amino-4-oxopentanoate -> H+ + 2 H2O + Porphobilinogen in the cytosol. Porphobilinogen synthase (EC 4.2.1.24), encoded by WP_040798891.1.
- H2O + 4 Porphobilinogen -> Hydroxymethylbilane + 4 Ammonium in the cytosol. Hydroxymethylbilane synthase (EC 4.3.1.8), encoded by WP_040798900.1.
- Hydroxymethylbilane -> H2O + Uroporphyrinogen III in the cytosol. Uroporphyrinogen-III synthase (EC 4.2.1.75), encoded by WP_040798897.1.
- 2 S-Adenosyl-L-methionine + Uroporphyrinogen III -> 2 S-Adenosyl-L-homocysteine + Dihydrosirohydrochlorin + H+ in the cytosol. Uroporphyrinogen methyltransferase (EC 2.1.1.107), encoded by WP_040797374.1.
- Dihydrosirohydrochlorin + NAD+ -> H+ + NADH + Sirohydrochlorin in the cytosol. Sirohydrochlorin dehydrogenase (NAD) (EC 1.3.1.76), encoded by WP_040797374.1.
- Dihydrosirohydrochlorin + NAD+ -> H+ + NADH + Sirohydrochlorin 2 in the cytosol. SHCHD3, encoded by WP_040797374.1.
- 4 H+ + Uroporphyrinogen III -> 4 CO2 + Coproporphyrinogen III in the cytosol. Uroporphyrinogen decarboxylase (uroporphyrinogen III) (EC 4.1.1.37), encoded by WP_040797221.1.
- L-Glutamyl-tRNA(Glu) + H+ + NADPH -> L-Glutamate 1-semialdehyde + NADP+ + TRNA (Glu) in the cytosol. Glutamyl-tRNA reductase (EC 1.2.1.70), encoded by WP_040798903.1.
- ATP + L-Glutamate + TRNA (Glu) -> AMP + L-Glutamyl-tRNA(Glu) + Diphosphate in the cytosol. Glutamyl-tRNA synthetase (EC 6.1.1.24), encoded by WP_040793949.1.

Genes: WP_040794769.1, WP_040794348.1, WP_040797115.1, WP_040793848.1, WP_040796021.1, WP_040794388.1, WP_040797216.1, WP_040794159.1, WP_040794533.1, WP_040795521.1, WP_083884209.1, WP_083884252.1, WP_040795516.1, WP_040797376.1, WP_040798334.1, WP_040797607.1, WP_040797608.1, WP_083884317.1, WP_083883809.1, WP_083884280.1, WP_040797568.1, WP_040800953.1, WP_051027722.1, WP_051027959.1, WP_040794382.1, WP_051027411.1, WP_040795041.1, WP_040798846.1, WP_040795742.1, WP_083883654.1, WP_040798097.1, WP_051026522.1, WP_051028006.1, WP_083884498.1, WP_040795561.1, WP_040798174.1, WP_040796527.1, WP_040797869.1, WP_040800272.1, WP_040801583.1, WP_040802011.1, WP_083883956.1, WP_040796844.1, WP_040797424.1, WP_040797223.1, WP_051027118.1, WP_040797330.1, WP_040801343.1, WP_040799431.1, WP_040800599.1, WP_051026901.1, WP_040795222.1, WP_085999023.1, WP_040797328.1, WP_040794585.1, WP_040796298.1, WP_040799511.1, WP_040801696.1, WP_083884405.1, WP_040795118.1, WP_040798960.1, WP_083884084.1, WP_051027372.1, WP_040798903.1, WP_040793949.1, WP_051026813.1, WP_051027366.1, WP_085998933.1, WP_040797145.1, WP_051027023.1, WP_040798900.1, WP_040799206.1, WP_040799383.1, WP_040799718.1, WP_040797575.1, WP_040801752.1, WP_040795654.1, WP_040794929.1, WP_040797422.1, WP_040794175.1, WP_040794174.1, WP_040795254.1, WP_040798530.1, WP_040797866.1, WP_051027251.1, WP_040795672.1, WP_040797605.1, WP_040794816.1, WP_040798596.1, WP_040795522.1, WP_040798633.1, WP_040798833.1, WP_051027452.1, WP_040794418.1, WP_040798826.1, WP_040794158.1, WP_040794421.1, WP_040794160.1, WP_040798206.1, WP_040798484.1, WP_040798891.1, WP_040797071.1, WP_040794774.1, WP_040797220.1, WP_040800867.1, WP_040797521.1, WP_040793971.1, WP_040795520.1, WP_040796841.1, WP_040797058.1, WP_040797060.1, WP_040795265.1, WP_040793956.1, WP_083883651.1, WP_040794331.1, WP_040796515.1, WP_051027247.1, WP_051027920.1, WP_085998923.1, WP_040797374.1, WP_040798950.1, WP_040800025.1, WP_040799868.1, WP_040799227.1, WP_085999088.1, WP_083884154.1, WP_083884196.1, WP_051027554.1, WP_040798897.1, WP_040797221.1